AALP_AA2G147200 targets (part 1 of 2)
Arabis alpina, PlantRegMap

Method: promoter scan with the factor's binding motif, no further support

Genes with the motif in their promoter (2203):
AALP_AA6G343000, AALP_AAs65556U000100, AALP_AA8G176000, AALP_AA6G196500, AALP_AA3G235800, AALP_AA5G290500, AALP_AA7G113900, AALP_AAs48786U000100, AALP_AA1G064000, AALP_AA8G270800, AALP_AA8G432300, AALP_AA1G119300, AALP_AA4G246200, AALP_AA5G065200, AALP_AA7G103500, AALP_AA4G036200, AALP_AAs49017U000100, AALP_AA4G124400, AALP_AA3G286400, AALP_AA2G057400, AALP_AA1G195200, AALP_AA3G165400, AALP_AA8G217300, AALP_AAs56226U000100, AALP_AA4G090900,
AALP_AA3G250500, AALP_AA3G292600, AALP_AA2G043400, AALP_AAs60950U000100, AALP_AA8G407600, AALP_AA8G372400, AALP_AA3G087500, AALP_AA6G223200, AALP_AA6G156800, AALP_AA3G249300, AALP_AA8G377700, AALP_AA6G116800, AALP_AAs67539U000500, AALP_AA1G339500, AALP_AA3G143500, AALP_AA6G269800, AALP_AAs54932U000100, AALP_AA7G109800, AALP_AA1G058000, AALP_AA6G134200, AALP_AA5G083200, AALP_AA2G106600, AALP_AAs57408U000100, AALP_AA1G068600, AALP_AA4G261300,
AALP_AAs64941U000100, AALP_AA5G156000, AALP_AAs40879U000100, AALP_AA7G054000, AALP_AA3G354500, AALP_AA8G192000, AALP_AA3G125200, AALP_AA7G025500, AALP_AA2G067900, AALP_AA3G058500, AALP_AA3G185000, AALP_AA3G239600, AALP_AA3G244500, AALP_AA8G280900, AALP_AA6G311900, AALP_AA4G086700, AALP_AA8G279700, AALP_AA8G119400, AALP_AA5G143000, AALP_AA2G201900, AALP_AA1G099800, AALP_AA2G025100, AALP_AA7G137100, AALP_AA6G353000, AALP_AAs46650U000100,
AALP_AAs73658U000300, AALP_AAs51720U000100, AALP_AA8G085900, AALP_AA4G192900, AALP_AA6G327000, AALP_AAs66509U000200, AALP_AAs55560U001300, AALP_AA7G146000, AALP_AA5G266000, AALP_AA5G264100, AALP_AA6G273100, AALP_AA1G037500, AALP_AA7G082700, AALP_AA6G084600, AALP_AA5G096700, AALP_AA6G229900, AALP_AAs56228U000100, AALP_AA6G309800, AALP_AAs67875U000400, AALP_AA5G009500, AALP_AAs59235U000200, AALP_AA7G221600, AALP_AA2G198900, AALP_AAs69573U000100, AALP_AA6G224500,
AALP_AA8G056900, AALP_AA4G064000, AALP_AA1G320300, AALP_AA3G213400, AALP_AAs67983U000100, AALP_AA6G101600, AALP_AA8G233800, AALP_AA3G371600, AALP_AA4G089300, AALP_AA1G162000, AALP_AA6G037900, AALP_AA8G118900, AALP_AAs49668U000100, AALP_AA7G217500, AALP_AAs51730U000100, AALP_AA4G085700, AALP_AA2G081500, AALP_AAs73115U000100, AALP_AA6G339900, AALP_AA7G142400, AALP_AAs57538U000100, AALP_AA8G346500, AALP_AA5G135200, AALP_AA6G183300, AALP_AA8G298500,
AALP_AA2G147500, AALP_AA6G158700, AALP_AA5G158400, AALP_AA5G240400, AALP_AAs46545U000100, AALP_AA4G047700, AALP_AAs50312U000200, AALP_AA6G143100, AALP_AA5G103900, AALP_AAs70636U000800, AALP_AA2G147800, AALP_AA2G050500, AALP_AA6G121100, AALP_AAs68065U000100, AALP_AA1G236600, AALP_AA8G009000, AALP_AAs46761U000100, AALP_AA8G278300, AALP_AA1G163000, AALP_AA1G102200, AALP_AA3G274200, AALP_AA2G013400, AALP_AA1G318800, AALP_AA1G211600, AALP_AA1G020000,
AALP_AA4G045300, AALP_AA7G189400, AALP_AA6G168800, AALP_AA3G361200, AALP_AA3G127100, AALP_AA5G263500, AALP_AA8G473900, AALP_AA4G219800, AALP_AAs60715U000600, AALP_AAs46422U000100, AALP_AA5G253900, AALP_AA3G371800, AALP_AAs61696U000100, AALP_AA3G266300, AALP_AA2G254600, AALP_AA8G191200, AALP_AA2G004800, AALP_AA4G191400, AALP_AA1G131400, AALP_AA7G116700, AALP_AAs65400U000400, AALP_AAs71396U000100, AALP_AA3G080800, AALP_AA4G096900, AALP_AA8G467200,
AALP_AA3G249100, AALP_AA8G113900, AALP_AA7G230300, AALP_AA3G329400, AALP_AA8G113300, AALP_AA8G004400, AALP_AA8G311100, AALP_AA8G132000, AALP_AA2G114600, AALP_AA8G217600, AALP_AAs68593U000100, AALP_AA8G177400, AALP_AA2G253700, AALP_AA4G104800, AALP_AA6G188600, AALP_AA6G250800, AALP_AA8G270200, AALP_AA8G514900, AALP_AA6G220000, AALP_AAs72314U000600, AALP_AA3G142800, AALP_AA2G111600, AALP_AAs65438U000200, AALP_AAs45079U000100, COQ6,
AALP_AA1G136600, AALP_AAs43442U000100, AALP_AA1G196500, AALP_AA7G137700, AALP_AAs57561U000100, AALP_AA5G125400, AALP_AA1G073300, AALP_AA1G150300, AALP_AAs70527U000200, AALP_AA8G078100, AALP_AA7G119800, AALP_AAs70172U000100, AALP_AA1G214200, AALP_AA7G089400, AALP_AAs45349U000100, AALP_AA6G342100, AALP_AA6G088500, AALP_AA3G252800, AALP_AA4G217900, AALP_AAs48490U000100, AALP_AA6G346700, AALP_AA1G217500, AALP_AA6G306200, AALP_AA3G364700, AALP_AA7G249000,
AALP_AA8G442400, AALP_AA5G277300, AALP_AA7G058500, AALP_AA5G039700, AALP_AA7G128700, AALP_AA3G241800, AALP_AAs50430U000100, AALP_AA8G402100, AALP_AAs63180U000300, AALP_AA6G236900, AALP_AA7G150100, AALP_AA6G075300, AALP_AA5G205800, AALP_AAs50850U000100, AALP_AA8G491600, AALP_AA7G185200, AALP_AA8G332500, AALP_AA2G032000, AALP_AAs58827U000100, AALP_AA3G231000, AALP_AA3G153100, AALP_AAs41607U000200, AALP_AA1G014900, AALP_AAs63068U000100, AALP_AA7G056800,
AALP_AA6G156600, AALP_AA8G121600, AALP_AA3G104100, AALP_AA8G112400, AALP_AAs42753U000200, AALP_AA2G138300, AALP_AA8G081000, AALP_AAs69984U000100, AALP_AA2G030200, AALP_AA7G198100, AALP_AA8G036900, AALP_AA8G492300, AALP_AA6G105300, AALP_AA5G090600, AALP_AA3G118300, AALP_AA3G042400, AALP_AA8G108600, AALP_AA5G080200, AALP_AA8G437400, AALP_AA3G190000, AALP_AA1G180400, AALP_AA3G114500, AALP_AA6G259900, AALP_AAs58272U000100, AALP_AA3G264100,
AALP_AA6G211400, AALP_AA6G301100, AALP_AA8G494100, AALP_AA7G236600, AALP_AA5G023900, AALP_AA5G016600, AALP_AA8G163800, AALP_AAs48179U000300, AALP_AAs53725U000100, AALP_AAs72361U000100, AALP_AAs68732U000100, AALP_AA3G126200, AALP_AA1G273600, AALP_AA3G343400, AALP_AAs40579U000100, AALP_AA8G407400, AALP_AA6G285900, AALP_AAs53541U000100, AALP_AA8G353200, AALP_AAs41806U000100, AALP_AA2G019600, AALP_AAs53550U000100, AALP_AA6G192600, AALP_AA6G150400, AALP_AA7G101800,
AALP_AA6G280500, AALP_AAs43552U000100, AALP_AA6G013500, AALP_AA1G022300, AALP_AA8G282000, AALP_AA3G075400, AALP_AA5G275300, AALP_AAs62920U001200, AALP_AA8G292900, AALP_AA1G146400, AALP_AA2G149000, AALP_AA8G408500, AALP_AA1G073800, AALP_AA3G163500, AALP_AA8G307900, AALP_AA2G040500, AALP_AA4G097100, AALP_AAs64964U000100, AALP_AAs42393U000500, AALP_AA3G355300, AALP_AA5G081700, AALP_AA4G243700, AALP_AAs41078U000100, AALP_AA6G238500, AALP_AA2G096600,
AALP_AA4G095000, AALP_AA6G181700, AALP_AA1G061100, AALP_AA8G099500, AALP_AA3G102400, AALP_AA5G061400, AALP_AA1G004400, AALP_AA1G040400, AALP_AA4G143600, AALP_AA8G456200, AALP_AA5G165400, AALP_AA3G145700, AALP_AA3G271700, AALP_AAs44858U000300, AALP_AA3G359400, AALP_AA1G218700, AALP_AA1G137100, AALP_AA4G016300, AALP_AAs46461U000100, AALP_AA8G485200, AALP_AAs65095U000200, AALP_AAs50394U000100, AALP_AA6G131500, AALP_AAs51395U000100, AALP_AA3G311400,
AALP_AA3G303500, AALP_AAs61025U000200, AALP_AA8G007700, AALP_AA1G132300, AALP_AAs55843U000100, AALP_AA3G276900, AALP_AAs58632U000100, AALP_AA6G173000, AALP_AA2G070500, AALP_AA8G492700, AALP_AA1G234800, AALP_AA8G055800, AALP_AAs65758U000100, AALP_AA5G126600, AALP_AA2G105100, AALP_AA2G224000, AALP_AA2G181800, AALP_AA8G010300, AALP_AA8G056600, AALP_AA8G061300, AALP_AA6G000700, AALP_AAs70636U001100, AALP_AA3G333600, AALP_AAs39759U000100, AALP_AA1G156700,
AALP_AA5G116700, AALP_AA6G067700, AALP_AA6G150700, AALP_AA6G052200, AALP_AA3G343300, AALP_AA4G162400, AALP_AA6G162800, AALP_AA5G272600, AALP_AAs63547U000200, AALP_AA2G014700, AALP_AA6G139000, AALP_AA6G317000, AALP_AA7G132400, AALP_AA1G260400, AALP_AA1G242500, AALP_AA1G287200, AALP_AA8G385100, AALP_AA7G132500, AALP_AA6G068600, AALP_AA1G264600, AALP_AA8G139200, AALP_AA7G061700, AALP_AA6G196200, AALP_AA6G214700, AALP_AAs45473U000100,
AALP_AA1G161600, AALP_AAs64104U000600, AALP_AA1G262900, AALP_AA8G144100, AALP_AA5G215000, AALP_AA2G106000, AALP_AA1G037800, AALP_AA3G156300, AALP_AA3G219500, AALP_AA4G135300, AALP_AA7G033500, AALP_AAs41740U000200, AALP_AA2G108300, AALP_AA3G136500, AALP_AA3G154000, AALP_AA1G178000, AALP_AA1G011000, AALP_AAs54867U000100, AALP_AA6G229500, AALP_AA1G211200, AALP_AA1G137000, AALP_AA7G055700, AALP_AA6G026400, AALP_AA3G269300, AALP_AA6G052900,
AALP_AAs55656U000200, AALP_AA7G220400, AALP_AA5G021200, AALP_AA6G180500, AALP_AA8G082700, AALP_AA7G104100, AALP_AA1G019800, AALP_AA2G062500, AALP_AA1G059600, AALP_AA5G150300, AALP_AA3G307400, AALP_AA6G012600, AALP_AA3G026200, AALP_AA8G355600, AALP_AA8G165800, AALP_AA1G073200, AALP_AA6G171800, AALP_AA3G284200, AALP_AAs66767U000100, AALP_AAs60910U000400, AALP_AA2G156500, AALP_AA8G234900, AALP_AA3G037200, AALP_AAs57609U000200, AALP_AAs58988U000100,
AALP_AA5G248500, AALP_AA2G035900, AALP_AAs49362U000300, AALP_AA1G231100, AALP_AA3G271100, AALP_AA3G279000, AALP_AAs66918U001100, AALP_AA6G108100, AALP_AA8G129600, AALP_AA8G212400, AALP_AA7G083900, AALP_AA8G061500, AALP_AA8G122700, AALP_AA1G174600, AALP_AAs61625U000200, AALP_AA6G235200, AALP_AA1G087000, AALP_AA1G050900, AALP_AA2G173900, AALP_AA6G220100, AALP_AA1G164200, AALP_AA3G007800, AALP_AA1G342400, AALP_AA6G182900, AALP_AA1G036600,
AALP_AA1G123700, AALP_AA1G032900, AALP_AA7G158900, AALP_AA5G172100, AALP_AA5G217900, AALP_AA8G122900, AALP_AA3G167500, AALP_AA3G037300, AALP_AA1G116000, AALP_AA3G265500, AALP_AAs51340U000100, AALP_AA5G025700, AALP_AA2G080800, AALP_AA8G439900, AALP_AAs55414U000100, AALP_AAs54344U000100, AALP_AA4G105800, AALP_AA6G305900, AALP_AA3G323600, AALP_AA3G256800, AALP_AA6G106900, AALP_AAs40338U000200, AALP_AAs46931U000100, AALP_AA4G018700, AALP_AA7G213200,
AALP_AA6G096300, AALP_AA3G352900, AALP_AA1G150200, AALP_AAs58182U000100, AALP_AA1G326200, AALP_AA5G140300, AALP_AA7G066900, AALP_AAs74023U000100, AALP_AA6G165400, AALP_AA2G021000, AALP_AA7G141500, AALP_AAs71531U000200, AALP_AAs68101U000100, AALP_AA3G056900, AALP_AA2G163500, AALP_AA7G139200, AALP_AA1G213600, AALP_AA8G256700, AALP_AA4G116900, AALP_AA8G284800, AALP_AAs67893U000100, AALP_AA6G341400, AALP_AA4G186600, AALP_AA6G170800, AALP_AA3G157000,
AALP_AA3G198600, AALP_AA5G144400, AALP_AAs62920U000200, AALP_AA3G094400, AALP_AA6G354300, AALP_AAs48952U000100, AALP_AA7G041000, AALP_AA2G127600, AALP_AA5G005600, AALP_AA6G189800, AALP_AA3G134300, AALP_AAs45999U000500, AALP_AA2G074800, SPL12, AALP_AA1G148100, AALP_AA3G043300, AALP_AA5G034700, AALP_AA6G091600, AALP_AA4G078200, AALP_AA7G019000, AALP_AA4G089100, AALP_AAs71504U000100, AALP_AA6G160700, AALP_AA1G149400, AALP_AA5G258300,
AALP_AA5G189900, AALP_AA3G106100, AALP_AA2G101400, AALP_AAs40485U000100, AALP_AA3G181700, AALP_AA5G226100, AALP_AA3G293900, AALP_AA1G341300, AALP_AA8G135500, AALP_AA1G294300, AALP_AAs46448U000300, AALP_AAs44396U000100, AALP_AA2G050100, AALP_AA1G168600, AALP_AAs69126U000100, AALP_AA1G123100, AALP_AA8G258300, AALP_AA4G114700, AALP_AAs67745U000100, AALP_AA2G256800, AALP_AA5G233400, AALP_AA6G247000, AALP_AA5G153400, AALP_AA8G494200, AALP_AA5G074700,
AALP_AA3G183700, AALP_AA2G195200, AALP_AA7G146900, AALP_AA7G155300, AALP_AA1G341200, AALP_AA6G296300, AALP_AA1G047900, AALP_AAs63066U000100, AALP_AA5G285000, AALP_AAs60522U000100, AALP_AA1G011100, AALP_AAs44457U000100, AALP_AA6G054800, AALP_AA3G317600, AALP_AA8G004200, AALP_AA8G328600, AALP_AA2G071800, AALP_AA2G100100, AALP_AAs64066U000200, AALP_AA7G203300, AALP_AA7G084500, AALP_AA6G087300, AALP_AA2G078600, AALP_AA7G242200, AALP_AA5G088500,
AALP_AA4G106000, AALP_AA5G138200, AALP_AA4G064500, AALP_AA5G080400, AALP_AA8G304900, AALP_AA7G128400, AALP_AA8G126300, AALP_AAs58985U000100, AALP_AAs52007U000200, AALP_AAs67006U000100, AALP_AA5G195500, AALP_AAs49767U000200, AALP_AA1G171600, AALP_AA8G512600, AALP_AA2G246700, AALP_AA4G040800, AALP_AA4G102200, AALP_AA4G126100, AALP_AA3G025500, AALP_AAs64380U000200, AALP_AA7G060400, AALP_AA3G227900, AALP_AA8G128200, AALP_AA4G073200, AALP_AA3G026800,
AALP_AA2G245000, AALP_AA3G336200, AALP_AAs67063U000100, AALP_AA8G450900, AALP_AA7G207400, AALP_AA3G104000, AALP_AA8G056800, AALP_AAs44920U000400, AALP_AA6G236400, AALP_AA1G230800, AALP_AAs50770U000100, AALP_AAs57345U000100, AALP_AAs55560U001200, AALP_AA1G213100, AALP_AA7G027700, AALP_AA8G037000, AALP_AA3G058400, AALP_AA3G097000, AALP_AA8G497800, AALP_AA8G409700, AALP_AAs62636U000100, AALP_AA6G332400, AALP_AA3G064300, AALP_AA4G206900, AALP_AA4G161200,
AALP_AA7G132100, AALP_AA1G306000, AALP_AA3G024000, AALP_AA5G287500, AALP_AA6G227400, AALP_AAs58031U000100, AALP_AA8G337300, AALP_AAs39232U000100, AALP_AA1G289100, AALP_AAs72757U000200, AALP_AAs43988U000100, AALP_AA7G082900, AALP_AA4G047500, AALP_AAs60034U000100, AALP_AA1G243400, AALP_AA5G045400, AALP_AA4G251000, AALP_AA8G127000, AALP_AAs47721U000100, AALP_AA4G215900, AALP_AA4G093000, AALP_AAs58574U000700, AALP_AAs58518U000100, AALP_AA6G117200, AALP_AA3G071600,
AALP_AA7G031800, AALP_AA8G041700, AALP_AA4G207800, AALP_AAs43195U000100, AALP_AA4G095500, AALP_AA7G047300, AALP_AA6G010800, AALP_AA3G273100, AALP_AA4G149700, AALP_AA8G386600, AALP_AA1G276700, AALP_AA4G034100, AALP_AAs48852U000100, AALP_AA3G091200, AALP_AA2G060100, AALP_AA8G059500, AALP_AA8G388500, AALP_AA7G103700, AALP_AA2G119300, AALP_AA6G195500, AALP_AA5G277400, AALP_AA3G233800, AALP_AA5G021300, AALP_AAs47265U000200, AALP_AA5G122300,
AALP_AA7G136500, AALP_AA8G088600, AALP_AA3G239800, AALP_AA8G477100, AALP_AA2G172400, AALP_AA8G014800, AALP_AA1G081700, AALP_AA5G291700, AALP_AAs41084U000100, AALP_AAs50609U000200, AALP_AA5G229100, AALP_AA6G159000, AALP_AA1G028300, AALP_AA5G137600, AALP_AAs60637U000100, AALP_AA7G109700, AALP_AAs67539U000100, AALP_AA4G030400, AALP_AA6G340200, AALP_AA3G307000, AALP_AA6G065200, AALP_AA2G057800, AALP_AA7G135400, AALP_AA1G300100, AALP_AA7G051800,
AALP_AAs73128U000100, AALP_AA5G039000, AALP_AA1G205800, AALP_AAs65005U000100, AALP_AA6G282000, AALP_AA2G165600, AALP_AA5G129800, AALP_AA8G405300, AALP_AA6G276000, AALP_AAs74929U000100, AALP_AA1G234400, AALP_AA6G042000, AALP_AAs72564U000100, AALP_AA4G055700, AALP_AA1G342800, AALP_AA1G298800, AALP_AA5G009100, AALP_AA7G204400, AALP_AA3G106000, AALP_AAs51418U000400, AALP_AA4G272700, AALP_AA1G178100, AALP_AA6G192000, AALP_AA3G254700, AALP_AA3G268100,
AALP_AA1G140800, AALP_AA8G011300, AALP_AAs61355U000100, AALP_AA6G240800, AALP_AA1G181200, AALP_AA6G190200, AALP_AA2G116000, AALP_AA7G123300, AALP_AA4G114800, AALP_AA5G066800, AALP_AA4G120300, AALP_AA5G194100, AALP_AA1G065500, AALP_AAs68706U000100, AALP_AA3G362800, AALP_AA4G094300, AALP_AAs55507U000100, AALP_AA4G087000, AALP_AA7G200700, AALP_AA2G221300, AALP_AA6G345300, AALP_AA3G352200, AALP_AA1G225400, AALP_AA5G049900, AALP_AA8G301600,
AALP_AA8G411800, AALP_AA3G280600, AALP_AA3G115900, AALP_AA2G051500, AALP_AA8G493200, AALP_AAs73148U000100, AALP_AA5G167400, AALP_AA4G077300, AALP_AA8G247800, AALP_AA7G244900, AALP_AA6G049700, AALP_AA6G342000, AALP_AA8G244800, AALP_AA6G161500, AALP_AA6G022700, AALP_AA6G153300, AALP_AA1G073700, AALP_AA8G297600, AALP_AA1G061500, AALP_AA3G350200, AALP_AA1G225100, AALP_AAs62920U001300, AALP_AA5G126800, AALP_AA3G112100, AALP_AA2G105400,
AALP_AA7G145900, AALP_AA5G128700, AALP_AAs62920U000300, AALP_AA5G209300, AALP_AA6G250500, AALP_AA1G114800, AALP_AA5G195000, AALP_AA5G271700, AALP_AAs47492U000400, AALP_AA7G133100, AALP_AA8G197900, AALP_AA2G047600, AALP_AA4G148100, AALP_AA7G054100, AALP_AA3G087100, AALP_AA5G131700, AALP_AA1G317200, AALP_AA8G454400, AALP_AA4G129500, AALP_AA3G293700, AALP_AA7G055000, AALP_AAs59243U000100, AALP_AAs66323U000100, AALP_AA8G125600, AALP_AA5G216200,
AALP_AA8G464200, AALP_AA6G096700, AALP_AA6G133000, AALP_AA3G276600, AALP_AA5G292000, AALP_AA7G192200, AALP_AA1G215900, AALP_AA5G191100, AALP_AA8G246000, AALP_AA5G157900, AALP_AAs61703U000100, AALP_AA2G238700, AALP_AA8G090900, AALP_AAs51800U000200, AALP_AA1G069500, AALP_AA4G161500, AALP_AAs67539U000200, AALP_AA7G009000, AALP_AA3G020200, AALP_AA7G023100, AALP_AAs50494U000100, AALP_AA8G201400, AALP_AA8G131900, AALP_AA7G000600, AALP_AA7G024300,
AALP_AA3G283100, AALP_AA8G315100, AALP_AA7G130900, AALP_AA4G192100, AALP_AA8G092400, AALP_AA2G094200, AALP_AA8G132300, AALP_AAs41372U000200, AALP_AA5G036900, AALP_AAs63080U000200, AALP_AAs43675U000100, AALP_AA6G170900, AALP_AA8G323500, AALP_AAs53505U000200, AALP_AAs72841U000300, AALP_AAs40498U000900, AALP_AAs70636U000500, AALP_AA4G220700, AALP_AA3G313100, AALP_AAs62920U001400, AALP_AAs73230U000200, AALP_AA4G165400, AALP_AA3G260000, AALP_AA6G340700, AALP_AA4G085100,
AALP_AA8G123700, AALP_AA4G046200, AALP_AA8G288600, AALP_AA3G012700, AALP_AA5G134200, AALP_AAs62920U000800, AALP_AA2G150100, AALP_AA3G251300, AALP_AAs48625U000100, AALP_AA3G065700, AALP_AA3G309700, AALP_AAs47561U000900, AALP_AA8G209800, AALP_AA6G025700, AALP_AA1G211000, AALP_AA6G117400, AALP_AA1G227800, AALP_AAs59356U000100, AALP_AA3G210700, AALP_AAs65441U000200, AALP_AA1G053500, AALP_AA5G071300, AALP_AAs67164U000100, AALP_AA4G154500, AALP_AA3G138900,
AALP_AA1G344700, AALP_AA2G023600, AALP_AA7G063300, AALP_AA6G150600, AALP_AA6G353300, AALP_AA7G116600, AALP_AAs50253U000300, AALP_AA2G239000, AALP_AA3G173300, AALP_AA8G192100, AALP_AA5G286500, AALP_AA6G140600, AALP_AA1G284100, AALP_AA8G210300, AALP_AA8G393400, AALP_AA6G044800, AALP_AA1G123200, AALP_AA3G032300, AALP_AA8G063100, AALP_AA8G412800, AALP_AAs66355U000100, AALP_AA8G296700, AALP_AAs65934U000400, AALP_AA8G029500, AALP_AA4G204300,
AALP_AA6G121800, AALP_AAs49767U000400, AALP_AA1G127200, AALP_AA5G032200, AALP_AA6G289400, AALP_AAs69305U000100, AALP_AAs74268U000100, AALP_AA1G019200, AALP_AA1G340000, AALP_AA8G379300, AALP_AA7G121000, AALP_AA5G066200, AALP_AA8G162700, AALP_AA8G096000, AALP_AAs51035U000100, AALP_AA7G217300, AALP_AAs41097U000400, AALP_AA3G067400, AALP_AAs53273U000100, AALP_AAs59809U000100, AALP_AA8G102600, AALP_AA5G171700, AALP_AAs71291U000100, AALP_AA8G015900, AALP_AA7G077800,
AALP_AA5G065500, AALP_AAs43032U000300, AALP_AA6G176400, AALP_AA6G172500, AALP_AAs50665U000700, AALP_AA4G196400, AALP_AA6G252900, AALP_AAs46730U000300, AALP_AA7G016600, AALP_AA3G244800, AALP_AAs45790U000200, AALP_AA5G082900, AALP_AA4G144200, AALP_AAs52895U000200, AALP_AA8G421300, AALP_AA4G182200, AALP_AA1G308000, AALP_AA2G093500, AALP_AA8G277400, AALP_AAs60104U000300, AALP_AA5G170700, AALP_AA3G295600, AALP_AA3G208000, AALP_AAs58846U000100, AALP_AA5G093600,
AALP_AA8G412000, AALP_AAs63292U000100, AALP_AA2G073200, AALP_AA7G098000, AALP_AA7G233500, AALP_AAs75054U000200, AALP_AAs72781U000100, AALP_AA3G100500, AALP_AA1G139400, AALP_AA5G201600, AALP_AAs49106U000100, AALP_AAs71260U000400, AALP_AA2G023100, AALP_AA7G063800, AALP_AAs65882U000100, AALP_AA6G103200, AALP_AAs42612U000100, AALP_AA6G305200, AALP_AA8G249200, AALP_AA8G190300, AALP_AA2G071900, AALP_AA7G065300, AALP_AA6G103100, AALP_AA2G244700, AALP_AAs46970U000100,
AALP_AA1G089900, AALP_AA5G116200, AALP_AA6G251500, AALP_AAs71350U000100, AALP_AA1G106400, AALP_AA6G132000, AALP_AAs47561U000700, AALP_AAs71156U000100, AALP_AAs42716U000100, AALP_AAs50221U000100, AALP_AAs43319U000100, AALP_AA1G008400, AALP_AA6G183100, AALP_AA3G159300, AALP_AA8G495300, AALP_AAs56774U000300, AALP_AA7G143600, AALP_AA4G008300, AALP_AA7G170900, AALP_AA3G058200, AALP_AA4G256000, AALP_AA4G106800, AALP_AA4G002500, AALP_AA4G012400, AALP_AA3G099100,
AALP_AA1G004300, AALP_AA6G330800, AALP_AA8G461300, AALP_AA8G020700, AALP_AAs45666U000100, AALP_AAs62014U000100, AALP_AA5G049400, AALP_AA8G091700, AALP_AA5G063400, AALP_AA5G139700, AALP_AAs54352U000100, AALP_AA8G036000, AALP_AA3G223800, AALP_AA2G037400, AALP_AA7G174400, AALP_AA1G008500, AALP_AA6G038100, AALP_AA8G186900, AALP_AAs61418U000100, AALP_AA4G131900, AALP_AA3G037000, AALP_AA7G140500, AALP_AA7G091500, AALP_AA8G020600, AALP_AAs46448U000200,
AALP_AA5G001300, AALP_AA2G040700, AALP_AA6G234100, AALP_AA3G366900, AALP_AAs71731U000100, AALP_AAs45876U000100, AALP_AA6G000200, AALP_AA5G157100, AALP_AAs40836U000400, AALP_AA1G040500, AALP_AAs44256U000500, AALP_AA8G189000, AALP_AA8G191400, AALP_AA6G012900, AALP_AAs70666U000100, AALP_AA4G212600, AALP_AAs50696U000100, AALP_AA8G316600, AALP_AA8G165400, AALP_AA2G042800, AALP_AA8G432900, AALP_AA5G073000, AALP_AA3G003700, AALP_AAs42697U000200, AALP_AA8G491200,
AALP_AAs62422U000100, AALP_AAs45078U000400, AALP_AA8G337500, AALP_AAs44880U000200, AALP_AA8G144400, AALP_AA5G258200, AALP_AA3G184900, AALP_AA6G048300, AALP_AA7G055600, AALP_AA2G083600, AALP_AA7G182100, AALP_AA8G172200, AALP_AA1G129200, AALP_AA3G371500, AALP_AA2G164400, AALP_AA8G480900, AALP_AA3G171400, AALP_AA3G219400, AALP_AA3G136600, AALP_AA8G484500, AALP_AA8G387800, AALP_AA2G064800, AALP_AA3G188300, AALP_AA1G301200, AALP_AA2G139500
